Sesquiterpenoid and triterpenoid biosynthesis - Acetobacter pasteurianus IFO 3283-07
KEGG pathway apu00909
Organism: Acetobacter pasteurianus IFO 3283-07 (Prokaryotes > Bacteria > Alphaproteobacteria > Acetobacter)
Genes are placed on KEGG's reference pathway by orthology. The organism may not use every step.
Class: Metabolism > Metabolism of terpenoids and polyketides

Sesquiterpenoids (C15 terpenoids) are a group of terpenoids consisting of three isoprene units. They are derive from farnesyl diphosphate (FPP) and can be cyclized to produce various skeletal structures. Sesquiterpenoid biosynthesis begins with the loss of diphosphate from FPP under the action of sesquiterpene synthesis enzymes, generating an allylic cation that is highly susceptible to intramolecular attacks. Cyclization of the farnesyl cation may take place onto either of the remaining double bonds with the result that 6-, 10-, or 11-membered rings may be formed. Many sesquiterpenoids have been isolated from plants, fungi, marine organisms, and Streptomyces species. This map shows a few examples of acyclic and cyclic sesquiterpenoids.

Reactions:
Squalene <=> Diploptene (R07322, EC 5.4.99.17). Catalysed by squalene-hopene/tetraprenyl-beta-curcumene cyclase: APA07_01950, APA07_13100.
Squalene => Diplopterol. Squalene + H2O <=> Diplopterol (R07323, EC 4.2.1.129). Catalysed by squalene-hopene/tetraprenyl-beta-curcumene cyclase: APA07_01950, APA07_13100.

Compounds on the reference map, across all species:
trans,trans-Farnesyl diphosphate; Squalene; (S)-2,3-Epoxysqualene; (2E,6E)-Farnesol; Pentalenene; Trichodiene; Aristolochene; (2Z,6E)-Farnesol; Presqualene diphosphate; 2-trans,6-trans-Farnesal; PR-toxin; Nivalenol; Tetrahymanol; Diplopterol; Diploptene; delta-Cadinene; Gossypol; alpha-Amyrin; beta-Amyrin; Lupeol; Taraxerol; Costunolide; Capsidiol; beta-Caryophyllene; alpha-Farnesene; beta-Farnesene; Germacrene B; Humulene; Longifolene; Nerolidol; beta-Selinene; Solavetivone; Vetispiradiene; Amorpha-4,11-diene; (+)-Germacrene A; (-)-Germacrene D; (1E,4S,5E,7R)-Germacra-1(10),5-dien-11-ol; (+)-epi-Isozizaene; Geosmin; (S)-beta-Bisabolene; gamma-Bisabolene; gamma-Humulene; (+)-Valencene; (5S)-Albaflavenol; Albaflavenone; (5R)-Albaflavenol; 8-epi-Cedrol; Germacra-1(10),4,11(13)-trien-12-ol; Germacrene A acid; 5-Epiaristolochene; Solavetivol; 24-Hydroxy-beta-amyrin; (+)-alpha-Santalene; (+)-alpha-Barbatene; (+)-delta-Selinene; (3R,6E)-Nerolidol; Germacrene C; (E)-gamma-Bisabolene; (E)-alpha-Bisabolene; (S)-beta-Macrocarpene; cis-Muurola-3,5-diene; Patchoulol; Isomultiflorenol; Cucurbitadienol; Protostadienol; Arabidiol; Dammarenediol-II; Thalianol; Germanicol; Dammara-20,24-diene; Camelliol C; Lupan-3beta,20-diol; (+)-beta-Chamigrene; Parkeol; Pentalen-13-al; (+)-beta-Caryophyllene; (+)-Caryolan-1-ol; 7-epi-alpha-Selinene; 5-epi-alpha-Selinene; Avermitilol; Achilleol B; alpha-seco-Amyrin; Marneral; beta-seco-Amyrin; Tirucalla-7,24-dien-3beta-ol; Baruol; (E)-2-epi-beta-Caryophyllene; (+)-epi-alpha-Bisabolol; (+)-Thujopsene

Related pathways:
Terpenoid backbone biosynthesis
